Cyanoamino acid metabolism - Nitrosopumilus maritimus
KEGG pathway nmr00460
Organism: Nitrosopumilus maritimus (Prokaryotes > Archaea > Nitrososphaerota > Nitrosopumilus)
Derived from the reference map by orthology, which does not show that the pathway is active here.
Class: Metabolism > Metabolism of other amino acids

## Reactions
* 3-Cyano-L-alanine => gamma-Glutamyl-beta-cyanoalanine. 3-Cyano-L-alanine + L-Glutamate <=> gamma-Glutamyl-beta-cyanoalanine + H2O (R03970, EC 2.3.2.2). Catalysed by gamma-glutamyltranspeptidase / glutathione hydrolase: Nmar_1004.
* 3-Aminopropiononitrile => gamma-Glutamyl-beta-aminopropiononitrile. 3-Aminopropiononitrile + L-Glutamate <=> gamma-Glutamyl-beta-aminopropiononitrile + H2O (R03971, EC 2.3.2.2). Catalysed by gamma-glutamyltranspeptidase / glutathione hydrolase: Nmar_1004.
* Glycine <=> L-Serine. 5,10-Methylenetetrahydrofolate + Glycine + H2O <=> Tetrahydrofolate + L-Serine (R00945, EC 2.1.2.1). Catalysed by glycine hydroxymethyltransferase: Nmar_1793.
